L-threonine biosynthesis in Niastella caeni

Class: Amino-acid biosynthesis. Proteins placed by automatic annotation (unreviewed entries).

Sub-pathway: L-threonine from L-aspartate
Step 1 of 5: aspartate kinase (EC 2.7.2.4). Genes: FAM09_27980 (A0A4S8HB99), FAM09_15010 (A0A4S8HRS6)
  L-aspartate + ATP = 4-phospho-L-aspartate + ADP [RHEA:23776]
Step 1 of 5: aspartate kinase (EC 2.7.2.4); homoserine dehydrogenase (EC 1.1.1.3). Genes: thrA (FAM09_02110, A0A4S8HZU4)
  L-aspartate + ATP = 4-phospho-L-aspartate + ADP [RHEA:23776]
  L-homoserine + NAD(+) = L-aspartate 4-semialdehyde + NADH + H(+) [RHEA:15757]
  L-homoserine + NADP(+) = L-aspartate 4-semialdehyde + NADPH + H(+) [RHEA:15761]
Step 2 of 5: aspartate-semialdehyde dehydrogenase (EC 1.2.1.11). Genes: asd (FAM09_18735, A0A4S8HSP4)
  L-aspartate 4-semialdehyde + phosphate + NADP(+) = 4-phospho-L-aspartate + NADPH + H(+) [RHEA:24284]
Step 3 of 5: homoserine dehydrogenase (EC 1.1.1.3). Genes: FAM09_02090 (A0A4S8HYM9)
  L-homoserine + NADP(+) = L-aspartate 4-semialdehyde + NADPH + H(+) [RHEA:15761]
Step 4 of 5: homoserine kinase (EC 2.7.1.39). Genes: thrB (FAM09_02105, A0A4S8HZ19)
  L-homoserine + ATP = O-phospho-L-homoserine + ADP + H(+) [RHEA:13985]
Step 5 of 5: threonine synthase (EC 4.2.3.1). Genes: FAM09_09335 (A0A4S8HWP5), thrC (FAM09_02100, A0A4S8I1J1)
  O-phospho-L-homoserine + H2O = L-threonine + phosphate [RHEA:10840]
